Organism: Amanita muscaria Koide BX008. Proteins placed by automatic annotation (unreviewed entries).

Sub-pathway: (R)-mevalonate from acetyl-CoA
Step 3 of 3: hydroxymethylglutaryl-CoA reductase (NADPH) (EC 1.1.1.34). Genes: M378DRAFT_665597 (A0A0C2X4A3)
  (R)-mevalonate + 2 NADP(+) + CoA = (3S)-3-hydroxy-3-methylglutaryl-CoA + 2 NADPH + 2 H(+) [RHEA:15989]

Pathway: (R)-mevalonate biosynthesis (metabolic intermediate biosynthesis) in Amanita muscaria Koide BX008.
